# Protein homeostasis > proteolysis > serine-type peptidase activities > S8-class protease (subtilisin) families > protease (SBT6.1)

Organism: Triticum dicoccoides
Source: MapMan bin assignment (PLAZA 5.0)

Genes assigned to this bin (2):
- LOC119328603 (subtilisin-like protease SBT6.1)
- LOC119341286 (subtilisin-like protease SBT6.1)

Identifier: 19.4.2.1.6
Parent bin: Protein homeostasis > proteolysis > serine-type peptidase activities > S8-class protease (subtilisin) families
